Nitrate reduction (denitrification) in Sphaerobacter thermophilus DSM 20745

Class: Nitrogen metabolism. Proteins placed by automatic annotation (unreviewed entries).

Sub-pathway: dinitrogen from nitrate
Step 4 of 4: nitrous-oxide reductase (EC 1.7.2.4). Genes: Sthe_0735 (D1C1Q5)
  N2 + 2 Fe(III)-[cytochrome c] + H2O = nitrous oxide + 2 Fe(II)-[cytochrome c] + 2 H(+) [RHEA:43108]
